A KEGG organism pathway
Organism: Iocasia frigidifontis (Prokaryotes > Bacteria > Clostridia > Iocasia)
Projected from a reference pathway through KEGG orthologs, so not all of it need apply to this organism.

[Reactions]
- UDP-glucose => UDP-glucuronate. UDP-glucose + H2O + 2 NAD+ <=> UDP-glucuronate + 2 NADH + 2 H+ (R00286, EC 1.1.1.22). Catalysed by UDPglucose 6-dehydrogenase: GM661_17720.
- D-Glucuronate <=> L-Gulonate. L-Gulonate + NADP+ <=> D-Glucuronate + NADPH + H+ (R01481, EC 1.1.1.2). Catalysed by alcohol dehydrogenase (NADP+): GM661_17520.
- L-Ribulose 5-phosphate <=> D-Xylulose 5-phosphate (R05850, EC 5.1.3.4). Catalysed by L-ribulose-5-phosphate 4-epimerase: araD (GM661_06220).
- D-Glucuronolactone <=> D-Glucarate. D-Glucuronolactone + NAD+ + 2 H2O <=> D-Glucarate + NADH + H+ (R02957, EC 1.2.1.3). Catalysed by aldehyde dehydrogenase (NAD+): GM661_12200.
- D-Glucarate <=> 5-Dehydro-4-deoxy-D-glucarate. D-Glucarate <=> 5-Dehydro-4-deoxy-D-glucarate + H2O (R02752, EC 4.2.1.40). Catalysed by glucarate dehydratase: gudD (GM661_02105), GM661_02120.
- 2,5-Dioxopentanoate <=> 2-Oxoglutarate. 2,5-Dioxopentanoate + NADP+ + H2O <=> 2-Oxoglutarate + NADPH + H+ (R00264, EC 1.2.1.3). Catalysed by aldehyde dehydrogenase (NAD+): GM661_12200.
- D-Glucarate <=> 2-Dehydro-3-deoxy-D-glucarate. D-Glucarate <=> 2-Dehydro-3-deoxy-D-glucarate + H2O (R08056, EC 4.2.1.40). Catalysed by glucarate dehydratase: gudD, GM661_02120.
- 3-Dehydro-L-gulonate <=> (4R,5S)-4,5,6-Trihydroxy-2,3-dioxohexanoate. 3-Dehydro-L-gulonate + NAD+ <=> (4R,5S)-4,5,6-Trihydroxy-2,3-dioxohexanoate + NADH + H+ (R02637, EC 1.1.1.130). Catalysed by 3-dehydro-L-gulonate 2-dehydrogenase: GM661_17375.
- 3-Dehydro-L-gulonate <=> (4R,5S)-4,5,6-Trihydroxy-2,3-dioxohexanoate. 3-Dehydro-L-gulonate + NADP+ <=> (4R,5S)-4,5,6-Trihydroxy-2,3-dioxohexanoate + NADPH + H+ (R02639, EC 1.1.1.130). Catalysed by 3-dehydro-L-gulonate 2-dehydrogenase: GM661_17375.
- 3-Dehydro-L-gulonate => 3-Dehydro-L-gulonate 6-phosphate. 3-Dehydro-L-gulonate + ATP <=> 3-Dehydro-L-gulonate 6-phosphate + ADP (R07127, EC 2.7.1.53). Catalysed by L-xylulokinase: GM661_17315.

The pathway described above: Ascorbate and aldarate metabolism - Iocasia frigidifontis
KEGG pathway ifn00053
Class: Metabolism > Carbohydrate metabolism
